UDP-N-acetyl-alpha-D-glucosamine biosynthesis in Parendozoicomonas haliclonae

Class: Nucleotide-sugar biosynthesis. Proteins placed by automatic annotation (unreviewed entries).

Sub-pathway: UDP-N-acetyl-alpha-D-glucosamine from N-acetyl-alpha-D-glucosamine 1-phosphate
Step 1 of 1: UDP-N-acetylglucosamine diphosphorylase (EC 2.7.7.23); glucosamine-1-phosphate N-acetyltransferase (EC 2.3.1.157). Genes: glmU (EHSB41UT_02214, A0A1X7AJG7)
  N-acetyl-alpha-D-glucosamine 1-phosphate + UTP + H(+) = UDP-N-acetyl-alpha-D-glucosamine + diphosphate [RHEA:13509]
  alpha-D-glucosamine 1-phosphate + acetyl-CoA = N-acetyl-alpha-D-glucosamine 1-phosphate + CoA + H(+) [RHEA:13725]
